Organism: Fusarium austroafricanum. Proteins placed by automatic annotation (unreviewed entries).

Sub-pathway: (4-hydroxyphenyl)pyruvate from prephenate (NADP(+) route)
Step 1 of 1: prephenate dehydrogenase (NADP(+)) (EC 1.3.1.13). Genes: F53441_2794 (A0A8H4KQG6)
  prephenate + NADP(+) = 3-(4-hydroxyphenyl)pyruvate + CO2 + NADPH [RHEA:21640]

Pathway: L-tyrosine biosynthesis (amino-acid biosynthesis) in Fusarium austroafricanum.
